A KEGG organism pathway
Organism: Myxococcus sp. MxC21-1 (Prokaryotes > Bacteria > Myxococcota > Myxococcus)
Derived from the reference map by orthology, which does not show that the pathway is active here.

Reactions
  Propanoyl-CoA <=> Propenoyl-CoA. Electron-transferring flavoprotein + Propanoyl-CoA <=> Reduced electron-transferring flavoprotein + Propenoyl-CoA (R04432, EC 1.3.8.1). Catalysed by butyryl-CoA dehydrogenase: QEG98_20295.
  Propanoyl-CoA <=> Propenoyl-CoA. Propanoyl-CoA + Oxygen <=> Propenoyl-CoA + Hydrogen peroxide (R12356, EC 1.3.3.6). Catalysed by acyl-CoA oxidase: QEG98_35875.
  Propenoyl-CoA <=> 3-Hydroxypropionyl-CoA. 3-Hydroxypropionyl-CoA <=> Propenoyl-CoA + H2O (R03045, EC 4.2.1.17). Catalysed by 3-hydroxyacyl-CoA dehydrogenase / enoyl-CoA hydratase / 3-hydroxybutyryl-CoA epimerase: fadJ (QEG98_29545), QEG98_39130.
  3-Oxopropanoate => Acetyl-CoA. 3-Oxopropanoate + CoA + NAD+ <=> Acetyl-CoA + CO2 + NADH + H+ (R00705, EC 1.2.1.18, 1.2.1.27). Catalysed by malonate-semialdehyde dehydrogenase (acetylating) / methylmalonate-semialdehyde dehydrogenase: QEG98_00600.
  3-Oxopropanoate => Acetyl-CoA. 3-Oxopropanoate + CoA + NADP+ <=> Acetyl-CoA + CO2 + NADPH + H+ (R00706, EC 1.2.1.18). Catalysed by malonate-semialdehyde dehydrogenase (acetylating) / methylmalonate-semialdehyde dehydrogenase: QEG98_00600.
  Propanoyl-CoA => (S)-Methylmalonyl-CoA. ATP + Propanoyl-CoA + HCO3- <=> ADP + Orthophosphate + (S)-Methylmalonyl-CoA (R01859, EC 6.4.1.3). Catalysed by propionyl-CoA carboxylase beta subunit: QEG98_06400.
  (R)-Methylmalonyl-CoA <=> Succinyl-CoA (R00833, EC 5.4.99.2). Catalysed by methylmalonyl-CoA mutase: scpA (QEG98_11930).
  (Z)-But-2-ene-1,2,3-tricarboxylate <=> (2S,3R)-3-Hydroxybutane-1,2,3-tricarboxylate. (2S,3R)-3-Hydroxybutane-1,2,3-tricarboxylate <=> (Z)-But-2-ene-1,2,3-tricarboxylate + H2O (R04425, EC 4.2.1.99). Catalysed by aconitate hydratase A / 2-methylisocitrate dehydratase: acnA (QEG98_07560).
  (2S,3R)-3-Hydroxybutane-1,2,3-tricarboxylate <=> Succinate. (2S,3R)-3-Hydroxybutane-1,2,3-tricarboxylate <=> Pyruvate + Succinate (R00409, EC 4.1.3.30). Catalysed by isocitrate/methylisocitrate lyase: aceA (QEG98_35945).
  Propanoyl-CoA <=> Propionyladenylate. Propionyladenylate + CoA <=> AMP + Propanoyl-CoA (R00926, EC 6.2.1.1). Catalysed by acetyl-CoA synthetase: QEG98_05475, acs (QEG98_13615), acs (QEG98_32170).
  Propionyladenylate <=> Propanoate. ATP + Propanoate <=> Diphosphate + Propionyladenylate (R01354, EC 6.2.1.1). Catalysed by acetyl-CoA synthetase: QEG98_05475, acs.
  Thiamin diphosphate + 2-Oxobutanoate => 2-(alpha-Hydroxypropyl)thiamine diphosphate. 2-Oxobutanoate + Thiamin diphosphate <=> 2-(alpha-Hydroxypropyl)thiamine diphosphate + CO2 (R10996, EC 1.2.4.4). Catalysed by 2-oxoisovalerate dehydrogenase E1 component subunit alpha: QEG98_24630; 2-oxoisovalerate dehydrogenase E1 component subunit beta: QEG98_24635.
  2-(alpha-Hydroxypropyl)thiamine diphosphate + Enzyme N6-(lipoyl)lysine <=> Enzyme N6-(S-propyldihydrolipoyl)lysine + Thiamin diphosphate (R10997, EC 1.2.4.4). Catalysed by 2-oxoisovalerate dehydrogenase E1 component subunit alpha: QEG98_24630; 2-oxoisovalerate dehydrogenase E1 component subunit beta: QEG98_24635.
  Enzyme N6-(dihydrolipoyl)lysine => Enzyme N6-(lipoyl)lysine. Enzyme N6-(dihydrolipoyl)lysine + NAD+ <=> Enzyme N6-(lipoyl)lysine + NADH + H+ (R07618, EC 1.8.1.4). Catalysed by dihydrolipoyl dehydrogenase: lpdA (QEG98_22530).
  Acetyl-CoA => Malonyl-CoA. ATP + Acetyl-CoA + HCO3- <=> ADP + Orthophosphate + Malonyl-CoA (R00742, EC 6.4.1.2). Catalysed by acetyl-CoA carboxylase, biotin carboxylase subunit: accC (QEG98_06390), QEG98_30710, accC (QEG98_31680); acetyl-CoA carboxylase carboxyl transferase subunit alpha: QEG98_21560; acetyl-CoA carboxylase carboxyl transferase subunit beta: accD (QEG98_14350); acetyl-CoA carboxylase biotin carboxyl carrier protein: QEG98_30705, accB (QEG98_31685).
  (S)-Methylmalonate semialdehyde => Propanoyl-CoA. (S)-Methylmalonate semialdehyde + CoA + NAD+ <=> Propanoyl-CoA + CO2 + NADH + H+ (R00935, EC 1.2.1.27). Catalysed by malonate-semialdehyde dehydrogenase (acetylating) / methylmalonate-semialdehyde dehydrogenase: QEG98_00600.
  Succinate <=> Succinyl-CoA. ATP + Succinate + CoA <=> ADP + Orthophosphate + Succinyl-CoA (R00405, EC 6.2.1.5). Catalysed by succinyl-CoA synthetase alpha subunit: sucD (QEG98_18990); succinyl-CoA synthetase beta subunit: sucC (QEG98_18985).

Compounds on the reference map, across all species
Acetyl-CoA; Succinate; Thiamin diphosphate; Malonyl-CoA; Succinyl-CoA; beta-Alanine; Propanoyl-CoA; 2-Oxobutanoate; Glycerone phosphate; Propanoate; (S)-Lactate; 3-Oxopropanoate; (S)-Lactaldehyde; Propanal; Acrylic acid; Methylglyoxal; Propane-1,2-diol; (S)-Methylmalonyl-CoA; Propynoate; Lactoyl-CoA; Propenoyl-CoA; 3-Hydroxypropanoate; (R)-Methylmalonyl-CoA; Methylmalonate; 2-Methylcitrate; beta-Alanyl-CoA; Propanoyl phosphate; (Z)-But-2-ene-1,2,3-tricarboxylate; (2S,3R)-3-Hydroxybutane-1,2,3-tricarboxylate; Hydroxyacetone; 3-Hydroxypropionyl-CoA; Propane-1-ol; Propionyladenylate; 2-Hydroxybutanoic acid; 3-Oxopropionyl-CoA; (S)-Methylmalonate semialdehyde; Enzyme N6-(lipoyl)lysine; Enzyme N6-(dihydrolipoyl)lysine; 2-(alpha-Hydroxypropyl)thiamine diphosphate; Enzyme N6-(S-propyldihydrolipoyl)lysine; 2-Methyl-trans-aconitate

This pathway is Propanoate metabolism - Myxococcus sp. MxC21-1.
KEGG pathway myx00640
Class: Metabolism > Carbohydrate metabolism

Related pathways
  Glycolysis / Gluconeogenesis; Citrate cycle (TCA cycle); Glycine, serine and threonine metabolism; Cysteine and methionine metabolism; Valine, leucine and isoleucine degradation; beta-Alanine metabolism; Pyruvate metabolism; C5-Branched dibasic acid metabolism; Pantothenate and CoA biosynthesis
